Phosphatidylethanolamine biosynthesis in Gossypium lobatum

Class: Phospholipid metabolism. Proteins placed by automatic annotation (unreviewed entries).

Sub-pathway: phosphatidylethanolamine from CDP-diacylglycerol
Step 1 of 2: CDP-diacylglycerol--serine O-phosphatidyltransferase (EC 2.7.8.8). Genes: Golob_014342 (A0A7J8LXU4), Golob_008189 (A0A7J8MEP9)
  a CDP-1,2-diacyl-sn-glycerol + L-serine = a 1,2-diacyl-sn-glycero-3-phospho-L-serine + CMP + H(+) [RHEA:16913]

Not placed at a step:
Other members. Genes: Golob_023712 (A0A7J8LKK5), Golob_025446 (A0A7J8LS21), Golob_001673 (A0A7J8NBV5)
